Redox homeostasis > glutathione-based redox regulation > glutathione S-transferase activities > class phi glutathione S-transferase
Zea mays, MapMan bin assignment (PLAZA 5.0)

Identifier: 10.3.3.4
Parent bin: Redox homeostasis > glutathione-based redox regulation > glutathione S-transferase activities

Genes assigned to this bin (10):
LOC100282447 LOC541828 LOC541830 LOC541832 LOC541990 LOC542311 LOC542366 LOC542629 LOC542630 LOC542740
